MapMan bin: Protein modification > glycosylation > N-linked glycosylation > dolichol-phosphate-linked oligosaccharide precursor assembly > ALG13-ALG14 UDP-N-acetylglucosamine transferase heterodimer
Species: Cenchrus purpureus
Database: MapMan bin assignment (PLAZA 5.0)
Identifier: 18.1.1.4.2
Parent bin: Protein modification > glycosylation > N-linked glycosylation > dolichol-phosphate-linked oligosaccharide precursor assembly
Child terms with annotated genes: Protein modification > glycosylation > N-linked glycosylation > dolichol-phosphate-linked oligosaccharide precursor assembly > ALG13-ALG14 UDP-N-acetylglucosamine transferase heterodimer > catalytic component ALG13 (4); Protein modification > glycosylation > N-linked glycosylation > dolichol-phosphate-linked oligosaccharide precursor assembly > ALG13-ALG14 UDP-N-acetylglucosamine transferase heterodimer > membrane-anchor component ALG14 (5)

Protein modification > glycosylation > N-linked glycosylation > dolichol-phosphate-linked oligosaccharide precursor assembly > ALG13-ALG14 UDP-N-acetylglucosamine transferase heterodimer > catalytic component ALG13 (4):
- GWHGAORA023496
- GWHGAORA023510
- GWHGAORA054362
- GWHGAORA054403

Protein modification > glycosylation > N-linked glycosylation > dolichol-phosphate-linked oligosaccharide precursor assembly > ALG13-ALG14 UDP-N-acetylglucosamine transferase heterodimer > membrane-anchor component ALG14 (5):
GWHGAORA024285, GWHGAORA031028, GWHGAORA045377, GWHGAORA059703, GWHGAORA060313
